Clusters of the STRING functional association network
Organism: Megasphaera elsdenii DSM 20460

Mixed, incl. LysM domain, and Putative DNA-binding domain superfamily: MELS_1072, MELS_1073, MELS_1074, MELS_1075, MELS_1076, MELS_1077, MELS_1078
Mixed, incl. DNA strand exchange activity, and Ami_3: MELS_1117, MELS_1118, MELS_1119, MELS_1120, MELS_1483, MELS_1606, MELS_1607, MELS_1608, MELS_1609, MELS_1610, MELS_1611, MELS_1643, MELS_1644, MELS_1645, MELS_1646, MELS_1647, MELS_1648, MELS_1649, MELS_1650, MELS_1651, MELS_1652, MELS_1653, MELS_2014, MELS_2015, MELS_2016, MELS_2017
Mixed, incl. DNA strand exchange activity, and Ami_3: MELS_1117, MELS_1118, MELS_1119, MELS_1120, MELS_1483, MELS_1611, MELS_1643, MELS_1644, MELS_1645, MELS_1646, MELS_1647, MELS_1648, MELS_1649, MELS_1650, MELS_1651, MELS_1652, MELS_1653, MELS_2014, MELS_2015, MELS_2016, MELS_2017
DNA strand exchange activity, and Ami_3: MELS_1117, MELS_1118, MELS_1119, MELS_1120, MELS_1483, MELS_1611, MELS_1643, MELS_1644, MELS_1653, MELS_2014, MELS_2015, MELS_2016, MELS_2017
DNA strand exchange activity: MELS_1643, MELS_1644, MELS_1653, MELS_2014, MELS_2015, MELS_2016, MELS_2017
Nucleotide excision repair: MELS_1624, ligA, MELS_1891, uvrC, uvrA, uvrB
Ami_3, and RNA-directed DNA polymerase: MELS_1117, MELS_1118, MELS_1119, MELS_1120, MELS_1483, MELS_1611
Mixed, incl. NTF2-like domain superfamily, and Cupin domain: MELS_1648, MELS_1649, MELS_1650, MELS_1651, MELS_1652
Mixed, incl. Primosome complex, and DNA integration: MELS_1606, MELS_1607, MELS_1608, MELS_1609, MELS_1610
Response to virus, and RNA-directed DNA polymerase activity: MELS_0665, MELS_0671, MELS_1200, sstT, cas1, cas2, MELS_1364, MELS_1365, MELS_1366, MELS_1367, MELS_1368, MELS_1369, MELS_1370, MELS_1597, cas1-2, cas2-2, MELS_1992, MELS_1993, MELS_1994, MELS_1995, MELS_1996, MELS_2170
Response to virus: cas1, cas2, MELS_1364, MELS_1365, MELS_1366, MELS_1367, MELS_1368, MELS_1369, MELS_1370, MELS_1597, cas1-2, cas2-2, MELS_1992, MELS_1993, MELS_1994, MELS_1995, MELS_1996
RAMP superfamily, and HD domain: MELS_1364, MELS_1365, MELS_1366, MELS_1367, MELS_1368
Maintenance of DNA repeat elements, and CRISPR-associated Cas3-type HD domain: MELS_1597, cas1-2, cas2-2, MELS_1992, MELS_1993, MELS_1994, MELS_1995
Mixed, incl. DDE transposase sub-family, and GntR, C-terminal: MELS_0102, MELS_0103, MELS_0105, MELS_0295, MELS_0543, MELS_0548, MELS_0549, MELS_0550, MELS_0672, MELS_0673, MELS_0860, MELS_1311, MELS_1314, MELS_1315, MELS_1316, MELS_1317, MELS_1318, MELS_1319, MELS_1320, MELS_1323, MELS_1324, MELS_1325, MELS_1326, MELS_1430, MELS_1916, MELS_2217, MELS_2218, MELS_2219
Mixed, incl. Helix-turn-helix domain, and DDE transposase sub-family: MELS_0860, MELS_1314, MELS_1315, MELS_1316, MELS_1317, MELS_1318, MELS_1319, MELS_1320, MELS_1323, MELS_1324, MELS_1325, MELS_1326, MELS_1430, MELS_2217, MELS_2218, MELS_2219
Mixed, incl. FMN-binding split barrel, and Aminopeptidase: MELS_1314, MELS_1315, MELS_1316, MELS_1317, MELS_1318, MELS_1319, MELS_1320, MELS_1323, MELS_1324, MELS_1325, MELS_1326
FMN-binding split barrel, and DNA-binding HTH domain, TetR-type: MELS_1316, MELS_1317, MELS_1318, MELS_1319, MELS_1320
Helix-turn-helix domain, and Integral membrane protein TerC: MELS_0860, MELS_1430, MELS_2217, MELS_2218, MELS_2219
Mixed, incl. DNA topoisomerase, type IIA-like domain superfamily, and ParB/Sulfiredoxin: gyrA, gyrB, dnaA, MELS_0539, MELS_1081, ftsZ
Mixed, incl. GntR, C-terminal, and Domain of unknown function DUF2179: MELS_0102, MELS_0103, MELS_0105, MELS_0295, MELS_0548, MELS_0549, MELS_0550
Mixed, incl. Transposition, and Response to arsenic-containing substance: MELS_0044, MELS_0062, MELS_0157, MELS_0175, MELS_0176, MELS_0320, MELS_0741, nhaA, MELS_0825, MELS_0826, MELS_0827, MELS_0828, MELS_0829, MELS_0830, MELS_0832, MELS_0990, MELS_0991, MELS_0992, MELS_0993, MELS_1051, MELS_1052, MELS_1053, MELS_1054, MELS_1055, MELS_1057, MELS_1058, MELS_1059, MELS_1060, MELS_1061, MELS_1062, MELS_1064, MELS_1288, MELS_1289, MELS_1290, MELS_1291, MELS_1301, MELS_1302, MELS_1442, MELS_1443, MELS_1445, MELS_1446, MELS_1447, MELS_1531, MELS_1639, MELS_1640, MELS_1641, MELS_1686, MELS_1687, MELS_2029, MELS_2030, MELS_2031, MELS_2032
Mixed, incl. Transposition, and Response to arsenic-containing substance: MELS_0044, MELS_0157, MELS_0175, MELS_0176, MELS_0320, nhaA, MELS_0825, MELS_0826, MELS_0827, MELS_0828, MELS_0829, MELS_0830, MELS_0990, MELS_0991, MELS_0992, MELS_0993, MELS_1051, MELS_1052, MELS_1053, MELS_1054, MELS_1055, MELS_1057, MELS_1058, MELS_1059, MELS_1060, MELS_1061, MELS_1062, MELS_1064, MELS_1301, MELS_1302, MELS_1531, MELS_1639, MELS_1640, MELS_1641, MELS_1686, MELS_1687, MELS_2029, MELS_2030, MELS_2031, MELS_2032
Mixed, incl. Transposition, and Response to arsenic-containing substance: MELS_0044, MELS_0157, MELS_0175, MELS_0176, MELS_0320, nhaA, MELS_0825, MELS_0826, MELS_0827, MELS_0828, MELS_0829, MELS_0830, MELS_0990, MELS_0991, MELS_0992, MELS_0993, MELS_1301, MELS_1302, MELS_1531, MELS_1639, MELS_1640, MELS_1641, MELS_1686, MELS_1687, MELS_2029, MELS_2030, MELS_2031, MELS_2032
Mixed, incl. Response to arsenic-containing substance, and Transposition: MELS_0044, MELS_0157, MELS_0175, MELS_0176, MELS_0320, nhaA, MELS_0993, MELS_1531, MELS_1639, MELS_1640, MELS_1641, MELS_1686, MELS_1687, MELS_2029, MELS_2030, MELS_2031, MELS_2032
Response to arsenic-containing substance, and HTH ArsR-type DNA-binding domain: MELS_0044, MELS_2029, MELS_2030, MELS_2031, MELS_2032
Tetracyclin repressor-like, C-terminal domain superfamily, and Thioredoxin-like superfamily: MELS_1639, MELS_1640, MELS_1641, MELS_1686, MELS_1687
Mixed, incl. Opine dehydrogenase, and Acetyltransferase (GNAT) domain: MELS_0825, MELS_0826, MELS_0827, MELS_0828, MELS_0829, MELS_0830, MELS_0990, MELS_0991, MELS_0992, MELS_1301, MELS_1302
Mixed, incl. Opine dehydrogenase, and AAA domain, putative AbiEii toxin, Type IV TA system: MELS_0825, MELS_0826, MELS_0827, MELS_0828, MELS_0829, MELS_0830
Mixed, incl. Acetyltransferase (GNAT) domain, and RNA-directed DNA polymerase activity: MELS_0990, MELS_0991, MELS_0992, MELS_1301, MELS_1302
Mixed, incl. Primosome complex, and Beta-lactamase activity: MELS_1051, MELS_1052, MELS_1053, MELS_1054, MELS_1055, MELS_1057, MELS_1058, MELS_1059, MELS_1060, MELS_1061, MELS_1062, MELS_1064
Mixed, incl. Primosome complex, and DNA-binding transcription factor activity: MELS_1057, MELS_1058, MELS_1059, MELS_1060, MELS_1061, MELS_1062, MELS_1064
Mixed, incl. Beta-lactamase activity, and 4Fe4S-binding SPASM domain: MELS_1051, MELS_1052, MELS_1053, MELS_1054, MELS_1055
Mixed, incl. Helix-turn-helix XRE-family like proteins, and Lactate transport: MELS_0062, MELS_0741, MELS_0832, MELS_1288, MELS_1289, MELS_1290, MELS_1291, MELS_1442, MELS_1443, MELS_1445, MELS_1446, MELS_1447
Mixed, incl. Lactate transport, and Protein of unknown function DUF739: MELS_0741, MELS_1288, MELS_1289, MELS_1290, MELS_1291
Mixed, incl. Radical SAM, alpha/beta horseshoe, and Regulation of response to stress: MELS_0932, MELS_0933, MELS_0934, rimO, recA, recX
Mixed, incl. Trp repressor/replication initiator, and Carbohydrate kinase, FGGY: MELS_1442, MELS_1443, MELS_1445, MELS_1446, MELS_1447
Mixed, incl. Lipoprotein NlpA family, and Methionine transport: MELS_0713, MELS_0718, MELS_0719, MELS_0720, MELS_0721, MELS_0722, MELS_0859, MELS_0861, MELS_1856, MELS_1857, metN, MELS_1859
Methionine transport, and Lipoprotein NlpA family: MELS_0713, MELS_0719, MELS_0720, MELS_0721, MELS_0722, metN, MELS_1859
Mostly uncharacterized, incl. Hemerythrin-like, and Double zinc ribbon: MELS_0467, MELS_0468, MELS_0469, MELS_0470, MELS_1960, MELS_1961, MELS_1962, MELS_1963, MELS_1964, MELS_1965, MELS_2010, MELS_2011, MELS_2012, MELS_2013
Mixed, incl. Hemerythrin-like, and Double zinc ribbon: MELS_0467, MELS_0468, MELS_0469, MELS_0470, MELS_2010, MELS_2011, MELS_2012, MELS_2013
